Organism: Halorhodospira halophila SL1. Proteins placed by automatic annotation (unreviewed entries).

Member: UDP-N-acetylglucosamine--undecaprenyl-phosphate N-acetylglucosaminephosphotransferase (EC 2.7.8.33). Genes: wecA (Hhal_0808, A1WV72)
  di-trans,octa-cis-undecaprenyl phosphate + UDP-N-acetyl-alpha-D-glucosamine = N-acetyl-alpha-D-glucosaminyl-di-trans,octa-cis-undecaprenyl diphosphate + UMP [RHEA:28090]

Pathway: LPS O-antigen biosynthesis (bacterial outer membrane biogenesis) in Halorhodospira halophila SL1.
